Valine, leucine, and isoleucine metabolism in Mus musculus
Subsystem of Mouse-GEM, a genome-scale metabolic model of Mus musculus, version 2.1.0. It holds 52 reactions and 55 genes.

1. methylmalonyl-CoA decarboxylase (MAR01521), EC 4.1.1.9
   H+ + methylmalonyl-CoA => CO2 + propanoyl-CoA  (cytosol)
   Genes: Mlycd
   Evidence: PMID 12123667, 12955715

2. methylmalonyl-CoA decarboxylase, peroxisomal (MAR01522), EC 4.1.1.9
   H+ + methylmalonyl-CoA => CO2 + propanoyl-CoA  (peroxisome)
   Genes: Mlycd
   Evidence: PMID 12123667, 12955715

3. L-Valine:2-oxoglutarate aminotransferase (MAR03747), EC 2.6.1.42
   AKG + valine => 3-methyl-2-oxobutyrate + glutamate  (cytosol)
   Genes: Bcat1

4. Formation of 2-Hydroxy-Isovalerate (MAR11479), EC 1.1.1.27
   3-methyl-2-oxobutyrate + H+ + NADH <=> NAD+ + 2-Hydroxy-Isovalerate  (cytosol)
   Genes: Ldha or Ldhb or Ldhc or Ldhal6b
   Evidence: PMID 26014429, 26059096
   Note: https://www.springer.com/gp/book/9789400957800

5. (S)-3-Hydroxyisobutyryl-CoA hydro-lyase (MAR03753), EC 4.2.1.17
   H2O + methacrylyl-CoA => 3-hydroxyisobutyryl-CoA  (mitochondria)
   Genes: Echs1
   Evidence: PMID 10671535, 12467702

6. 3-Hydroxy-2-methylpropanoyl-CoA hydrolase (MAR03755), EC 3.1.2.4
   3-hydroxyisobutyryl-CoA + H2O => 3-hydroxyisobutyrate + CoA + H+  (mitochondria)
   Genes: Hibch
   Evidence: PMID 11580916, 8188708, 8824301

7. 3-Hydroxy-2-methylpropanoate:NAD+ oxidoreductase (MAR03757), EC 1.1.1.31, 1.1.1.35
   3-hydroxyisobutyrate + NAD+ => 2-methyl-3-oxopropanoate + H+ + NADH  (mitochondria)
   Genes: Hsd17b10 or Hibadh
   Evidence: PMID 10329704, 10989433, 16466957, 16794601, 6773478, 8313870, 8687463

8. (S)-Methylmalonate semialdehyde:NAD+ oxidoreductase (MAR03759), EC 1.2.1.3, 1.2.3.1
   2-methyl-3-oxopropanoate + H2O + NAD+ => 2 H+ + methylmalonate + NADH  (mitochondria)
   Genes: Aldh3a2 or Aldh2 or Aldh1b1 or Aox1 or Aldh9a1 or Aldh7a1
   Evidence: PMID 10947204, 10989432, 1527093, 16683190, 8120000, 8155713, 8634152, 9787093

9. (S)-methylmalonyl-CoA hydrolase (MAR02146), EC 3.1.2.17
   H2O + methylmalonyl-CoA <=> CoA + H+ + methylmalonate  (mitochondria)
   Evidence: PMID 3071714, 6885824

10. (S)-Methylmalonyl-CoA hydrolase (MAR03763), EC 3.1.2.17, 1.2.1.18
   CoA + H+ + methylmalonate => (R)-methylmalonyl-CoA + H2O  (mitochondria)
   Genes: Aldh6a1
   Evidence: PMID 3071714, 6885824

11. (R)-Methylmalonyl-CoA CoA-carbonylmutase (MAR03215), EC 5.4.99.2
   (R)-methylmalonyl-CoA => succinyl-CoA  (mitochondria)
   Genes: Mmut
   Evidence: PMID 2453061, 6124211, 9285782

12. aldehyde dehydrogenase (2-methyl-3-oxopropanoate) (MAR03761), EC 1.2.1.18
   2-methyl-3-oxopropanoate + CoA + NAD+ => (R)-methylmalonyl-CoA + H+ + NADH  (mitochondria)
   Genes: Aldh6a1
   Evidence: PMID 10989432, 2768248

13. (S)-3-amino-2-methylpropionate transaminase (2-methyl-3-oxopropanoate) (MAR03792), EC 2.6.1.22, 2.6.1.40
   2-methyl-3-oxopropanoate + glutamate <=> AKG + D-3-amino-isobutanoate  (mitochondria)
   Genes: Agxt2 or Abat
   Evidence: PMID 5773299

14. L-Valine:2-oxoglutarate aminotransferase (MAR03744), EC 2.6.1.42
   AKG + valine => 3-methyl-2-oxobutyrate + glutamate  (mitochondria)
   Genes: Bcat2
   Evidence: PMID 12234469, 12504794, 8938168, 9681479, 974100

15. branched chain keto acid dehydrogenase E1 (3-methyl-2-oxobutyrate) (MAR20174), EC 1.2.4.4
   3-methyl-2-oxobutyrate + H+ + thiamin-PP => CO2 + 2-(2-methyl-1-hydroxypropyl)thiamine diphosphate  (mitochondria)
   Genes: Bckdha and Bckdhb
   Evidence: PMID 29752936

16. lipoamide to S-(2-methylpropanoyl)... conversion (MAR06416), EC 1.2.4.4
   lipoamide + 2-(2-methyl-1-hydroxypropyl)thiamine diphosphate => S-(2-methylpropanoyl)-dihydrolipoamide + thiamin-PP  (mitochondria)
   Genes: Bckdhb and Dbt and Bckdha
   Evidence: PMID 11839747, 12387880, 15576032

17. dihydrolipoamide branched chain transacylase E2 (MAR06417), EC 2.3.1.168
   CoA + S-(2-methylpropanoyl)-dihydrolipoamide <=> dihydrolipoamide + isobutyryl-CoA  (mitochondria)
   Genes: Dbt
   Evidence: PMID 9665099, 2699399

18. branched chain keto acid dehydrogenase E1 (2-oxo-3-methylvalerate) (MAR20175), EC 1.2.4.4
   2-oxo-3-methylvalerate + H+ + thiamin-PP => CO2 + 2-(2-methyl-1-hydroxybutyl)thiamine diphosphate  (mitochondria)
   Genes: Bckdha and Bckdhb
   Evidence: PMID 29752936

19. lipoamide to S-(2-methylbutanoyl)... conversion (MAR06419), EC 1.2.4.4
   lipoamide + 2-(2-methyl-1-hydroxybutyl)thiamine diphosphate => S-(2-methylbutanoyl)-dihydrolipoamide + thiamin-PP  (mitochondria)
   Genes: Bckdhb and Dbt and Bckdha
   Evidence: PMID 11839747, 12387880, 15576032

20. dihydrolipoamide branched chain transacylase E2 (MAR06420), EC 2.3.1.168
   CoA + S-(2-methylbutanoyl)-dihydrolipoamide => 2-methylbutyryl-CoA + dihydrolipoamide  (mitochondria)
   Genes: Dbt
   Evidence: PMID 1943690

21. branched chain keto acid dehydrogenase E1 (4-methyl-2-oxopentanoate) (MAR20176), EC 1.2.4.4
   4-methyl-2-oxopentanoate + H+ + thiamin-PP => CO2 + 2-(3-methyl-1-hydroxybutyl)thiamine diphosphate  (mitochondria)
   Genes: Bckdha and Bckdhb
   Evidence: PMID 29752936

22. lipoamide to S-(3-methylbutanoyl)... conversion (MAR06421), EC 1.2.4.4
   lipoamide + 2-(3-methyl-1-hydroxybutyl)thiamine diphosphate => S-(3-methylbutanoyl)-dihydrolipoamide + thiamin-PP  (mitochondria)
   Genes: Bckdhb and Dbt and Bckdha
   Evidence: PMID 11839747, 12387880, 15576032

23. dihydrolipoamide branched chain transacylase E2 (MAR06422), EC 2.3.1.168
   CoA + S-(3-methylbutanoyl)-dihydrolipoamide => dihydrolipoamide + isovaleryl-CoA  (mitochondria)
   Genes: Dbt
   Evidence: PMID 1943690

24. L-3-amino-isobutanoate:2-oxoglutarate aminotransferase (MAR08088), EC 2.6.1.22
   2-methyl-3-oxopropanoate + glutamate <=> AKG + L-3-amino-isobutanoate  (mitochondria)
   Genes: Abat

25. L-Leucine:2-oxoglutarate aminotransferase (MAR03765), EC 2.6.1.42, 2.6.1.6
   AKG + leucine => 4-methyl-2-oxopentanoate + glutamate  (mitochondria)
   Genes: Bcat2
   Evidence: PMID 12234469, 12504794, 8938168, 9681479, 974100

26. L-Leucine:2-oxoglutarate aminotransferase (MAR03778), EC 2.6.1.42
   AKG + isoleucine => 2-oxo-3-methylvalerate + glutamate  (mitochondria)
   Genes: Bcat2
   Evidence: PMID 12234469, 12504794, 8938168, 9681479, 974100

27. 2-Methyl-3-oxopropanoate:NAD+ oxidoreductase (CoA-propanoylating) (MAR03795), EC 1.2.1.27
   2-methyl-3-oxopropanoate + CoA + NAD+ => CO2 + NADH + propanoyl-CoA  (mitochondria)
   Genes: Aldh6a1
   Evidence: PMID 10989432, 1527093, 2768248, 8120000

28. propanoyl-CoA:carbon-dioxide ligase (ADP-forming) (MAR03208), EC 6.4.1.3
   ATP + HCO3- + propanoyl-CoA => ADP + H+ + methylmalonyl-CoA + Pi  (mitochondria)
   Genes: Pccb and Pcca
   Evidence: PMID 2740237, 6765947

29. Methylmalonyl-CoA epimerase (MAR03213), EC 5.1.99.1
   methylmalonyl-CoA => (R)-methylmalonyl-CoA  (mitochondria)
   Genes: Mcee
   Evidence: PMID 11481338, 2862845, 3071715, 13934211

30. (S)-methylmalonyl-CoA carboxy-lyase (propanoyl-CoA-forming) (MAR08787), EC 4.1.1.9
   H+ + methylmalonyl-CoA => CO2 + propanoyl-CoA  (mitochondria)
   Genes: Mlycd

31. Propionyladenylate:CoA propionyltransferase (MAR03796), EC 6.2.1.1, 6.2.1.17
   AMP + H+ + propanoyl-CoA <=> CoA + propinol adenylate  (mitochondria)
   Genes: Acss3 or Acss2 or Acss1
   Evidence: PMID 10843999, 1924964, 2009071, 2884217, 7341659

32. L-Leucine:2-oxoglutarate aminotransferase (MAR03777), EC 2.6.1.42
   AKG + isoleucine => 2-oxo-3-methylvalerate + glutamate  (cytosol)
   Genes: Bcat1

33. Formation of 2-Hydroxy-3-Methyl-Valerate (MAR11476), EC 1.1.1.27
   2-oxo-3-methylvalerate + H+ + NADH <=> NAD+ + 2-Hydroxy-3-Methyl-Valerate  (cytosol)
   Genes: Ldha or Ldhb or Ldhc or Ldhal6b
   Evidence: PMID 26014429, 26059096
   Note: https://www.springer.com/gp/book/9789400957800

34. (S)-Methylmalonate semialdehyde:oxygen oxidoreductase (MAR03790), EC 1.2.3.1
   2-methyl-3-oxopropanoate + H2O + O2 => H+ + H2O2 + methylmalonate  (cytosol)
   Genes: Aox1
   Evidence: PMID 11569919, 16143537

35. (S)-Methylmalonate semialdehyde:NAD+ oxidoreductase (MAR04797), EC 1.2.1.3
   2-methyl-3-oxopropanoate + H2O + NAD+ => 2 H+ + methylmalonate + NADH  (cytosol)
   Genes: Aldh3a2 or Aldh2 or Aldh1b1 or Aldh9a1 or Aldh7a1
   Evidence: PMID 10947204, 10989432, 1527093, 16683190, 8120000, 8155713, 8634152, 9787093

36. L-Leucine:2-oxoglutarate aminotransferase (MAR06923), EC 2.6.1.42, 2.6.1.6
   AKG + leucine => 4-methyl-2-oxopentanoate + glutamate  (cytosol)
   Genes: Bcat1

37. 4-methyl-2-oxopentanoate decarboxylation (MAR06924), EC 1.13.11.-
   4-methyl-2-oxopentanoate + O2 => CO2 + 3-hydroxyisovaleric acid  (cytosol)
   Genes: Aloxe3 or Alox12b
   Evidence: PMID 11027593

38. 4-methyl-2-oxopentanoate reduction (MAR06925), EC 1.1.1.-
   4-methyl-2-oxopentanoate + H+ + NADH <=> alpha-hydroxyisocaproic acid + NAD+  (cytosol)
   Genes: Dhrs2 or Htatip2 or Mdh1b or Cbr4 or Ctbp1 or Bdh2 or Sdr9c7 or Sdr16c5 or Sdr42e2 or Sdr42e1 or Wwox or Akr1c20 or Adh5 or Akr1b8 or Hsd17b11 or Hsd17b8
   Evidence: PMID 6434570, 6688766

39. methylcrotonoyl-CoA carboxylase (2-methylglutaconic acid) (MAR06927), EC 6.4.1.4
   2-methylglutaconic acid + CoA + H+ <=> 2-methylglutaconyl-CoA + H2O  (mitochondria)
   Genes: Mccc1 and Mccc2
   Evidence: PMID 7059658

40. methylcrotonoyl-CoA carboxylase (2-methylglutaconyl-CoA) (MAR06926), EC 6.4.1.4
   2-methylglutaconyl-CoA + ADP + H+ + Pi <=> ATP + HCO3- + tiglyl-CoA  (mitochondria)
   Genes: Mccc1 and Mccc2
   Evidence: PMID 7059658

41. 3-Methylcrotonoyl-CoA:carbon-dioxide ligase (ADP-forming) (MAR03773), EC 6.4.1.4
   3-methylcrotonyl-CoA + ATP + HCO3- => 3-methylglutaconyl-CoA + ADP + H+ + Pi  (mitochondria)
   Genes: Mccc1 and Mccc2
   Evidence: PMID 11401427

42. AU RNA binding methylglutaconyl-CoA hydratase (3-methylglutaconyl-CoA) (MAR03775), EC 4.2.1.18
   3-methylglutaconyl-CoA + H2O <=> HMG-CoA  (mitochondria)
   Genes: Auh
   Evidence: PMID 3071703

43. Formation of 3-Methyl-Glutaconate (MAR11495)
   3-methylglutaconyl-CoA + H2O => CoA + H+ + 3-Methyl-Glutaconate  (mitochondria)
   Evidence: PMID 7603789
   Note: ISBN:9789400957800

44. (2S,3S)-3-Hydroxy-2-methylbutanoyl-CoA hydro-liase (MAR03785), EC 4.2.1.17
   H2O + tiglyl-CoA => (S)-3-hydroxy-2-methylbutyryl-CoA  (mitochondria)
   Genes: Echs1
   Evidence: PMID 10671535, 12467702

45. (2S,3S)-3-hydroxy-2-methylbutanoyl-CoA:NAD+ oxidoreductase (MAR03823), EC 1.1.1.178, 1.1.1.35
   (S)-3-hydroxy-2-methylbutyryl-CoA + NAD+ <=> 2-methylacetoacetyl-CoA + H+ + NADH  (mitochondria)
   Genes: Hsd17b10 or Hadh
   Evidence: PMID 10329704, 7639524, 8687463

46. acetyl-CoA:propanoyl-CoA 2-C-acetyltransferase (MAR03206), EC 2.3.1.16
   2-methylacetoacetyl-CoA + CoA => acetyl-CoA + propanoyl-CoA  (mitochondria)
   Genes: Hadha and Hadhb and Acaa2
   Evidence: PMID 10064897, 1121274, 15043762, 2575092, 6378901, 7958339

47. Acetylation of Isoleucine (MAR10412)
   acetyl-CoA + isoleucine => CoA + H+ + Acetyl Isoleucine (Chemspider Id: 9964364)  (mitochondria)
   Evidence: PMID 24816252

48. Acetylation of Leucine (MAR10416)
   acetyl-CoA + leucine => CoA + H+ + N-Acetylleucine  (mitochondria)
   Evidence: PMID 24816252

49. Formation of 2-Methyl-3-Hydroxy-Butyrate (MAR11482)
   (S)-3-hydroxy-2-methylbutyryl-CoA + H2O => CoA + H+ + 2-Methyl-3-Hydroxy-Butyrate  (mitochondria)
   Evidence: PMID 10755375, 1861461, 8487503
   Note: ISBN:9789400957800

50. Formation of 3-Hydroxy-3-Methyl-Glutarate (MAR11492)
   H2O + HMG-CoA => CoA + H+ + 3-Hydroxy-3-Methyl-Glutarate  (cytosol)
   Evidence: PMID 11755680, 20470824
   Note: https://www.springer.com/gp/book/9789400957800

51. Formation of 3-Methyl-Glutarate (MAR11499)
   H+ + NADPH + 3-Methyl-Glutaconate => NADP+ + 3-Methyl-Glutarate  (cytosol)
   Evidence: PMID 20882351, 21050883
   Note: ISBN:9789400957800

52. Formation of 3-Hydroxy-Isovalerate (MAR11525)
   H2O + 3-hydroxyisovaleryl-CoA => CoA + H+ + 3-hydroxyisovaleric acid  (mitochondria)
   Evidence: PMID 4684367, 7116632
   Note: ISBN:9783642157196;https://www.springer.com/gp/book/9789400957800

Genes: Mlycd, Hadha, Hadhb, Acaa2, Pccb, Pcca, Mcee, Mmut, Bcat2, Bcat1, Echs1, Hibch, Hsd17b10, Hibadh, Aldh3a2, Aldh2, Aldh1b1, Aox1, Aldh9a1, Aldh7a1, Aldh6a1, Mccc1, Mccc2, Auh, Agxt2, Abat, Acss3, Acss2, Acss1, Hadh, Bckdhb, Dbt, Bckdha, Aloxe3, Alox12b, Dhrs2, Htatip2, Mdh1b, Cbr4, Ctbp1, Bdh2, Sdr9c7, Sdr16c5, Sdr42e2, Sdr42e1, Wwox, Akr1c20, Adh5, Akr1b8, Hsd17b11, Hsd17b8, Ldha, Ldhb, Ldhc, Ldhal6b